A KEGG organism pathway
Organism: Mycolicibacterium rhodesiae (Prokaryotes > Bacteria > Actinomycetota > Mycolicibacterium)
The steps and any description are KEGG's general ones. This genome's genes are matched to them by orthology.

## Reaction sequence 1
Step 1: L-Ornithine <=> L-Glutamate 5-semialdehyde. L-Ornithine + 2-Oxoglutarate <=> L-Glutamate 5-semialdehyde + L-Glutamate (R00667, EC 2.6.1.13). Catalysed by ornithine--oxo-acid transaminase: MycrhN_0717.
Step 2: L-Glutamate 5-semialdehyde <=> (S)-1-Pyrroline-5-carboxylate. L-Glutamate 5-semialdehyde <=> (S)-1-Pyrroline-5-carboxylate + H2O (R03314). Non-enzymatic.
Step 3: (S)-1-Pyrroline-5-carboxylate <=> L-Proline. L-Proline + NAD+ <=> (S)-1-Pyrroline-5-carboxylate + NADH + H+ (R01248, EC 1.5.1.2). Catalysed by pyrroline-5-carboxylate reductase: MycrhN_1112. Alternatively: L-Proline + NADP+ <=> (S)-1-Pyrroline-5-carboxylate + NADPH + H+ (R01251, EC 1.5.1.2). Catalysed by pyrroline-5-carboxylate reductase: MycrhN_1112.
Step 4: L-Proline => (S)-1-Pyrroline-5-carboxylate. L-Proline + Quinone <=> (S)-1-Pyrroline-5-carboxylate + Hydroquinone (R01253, EC 1.5.5.2). Catalysed by proline dehydrogenase: MycrhN_3663.

## Reaction sequence 2
Step 1: L-Glutamate => L-Glutamyl 5-phosphate. ATP + L-Glutamate <=> ADP + L-Glutamyl 5-phosphate (R00239, EC 2.7.2.11). Catalysed by glutamate 5-kinase: MycrhN_4216.
Step 2: L-Glutamyl 5-phosphate => L-Glutamate 5-semialdehyde. L-Glutamate 5-semialdehyde + Orthophosphate + NADP+ <=> L-Glutamyl 5-phosphate + NADPH + H+ (R03313, EC 1.2.1.41). Catalysed by glutamate-5-semialdehyde dehydrogenase: MycrhN_4227.
Step 3: L-Glutamate 5-semialdehyde <=> (S)-1-Pyrroline-5-carboxylate. L-Glutamate 5-semialdehyde <=> (S)-1-Pyrroline-5-carboxylate + H2O (R03314). Non-enzymatic.
Step 4: (S)-1-Pyrroline-5-carboxylate <=> L-Proline. Reaction R01251 (MycrhN_1112), as in step 3 of reaction sequence 1.

## Reaction sequence 3 (genes listed for only part of it)
Step 1: L-Arginine => L-Ornithine. L-Arginine + H2O <=> L-Ornithine + Urea (R00551, EC 3.5.3.1). Catalysed by arginase: MycrhN_5796. Alternatively: L-Arginine + 2 H2O <=> L-Ornithine + CO2 + 2 Ammonia (R13308, EC 3.5.3.27). Catalysed by arginine dihydrolase: MycrhN_0716.
Step 2: L-Ornithine => Putrescine. Reaction R00670. No gene is listed for this step.

## Reaction sequence 4 (genes listed for only part of it)
Step 1: Putrescine => N-Acetylputrescine. Reaction R01156. No gene is listed for this step.
Step 2: N-Acetylputrescine => N4-Acetylaminobutanal. N-Acetylputrescine + H2O + Oxygen <=> N4-Acetylaminobutanal + Ammonia + Hydrogen peroxide (R04025, EC 1.4.3.4). Catalysed by monoamine oxidase: MycrhN_0284, MycrhN_0829, MycrhN_2022.
Step 3: N4-Acetylaminobutanal => 4-Acetamidobutanoate. N4-Acetylaminobutanal + NAD+ + H2O <=> 4-Acetamidobutanoate + NADH + H+ (R05050, EC 1.2.1.3). Catalysed by aldehyde dehydrogenase (NAD+): MycrhN_0082, MycrhN_1143, MycrhN_1503, MycrhN_1617, MycrhN_2414, MycrhN_2723, MycrhN_3138, MycrhN_4029, MycrhN_4762, MycrhN_5764, MycrhN_5826, MycrhN_6162, MycrhN_6218, MycrhN_6261.
Step 4: 4-Acetamidobutanoate => 4-Aminobutanoate. Reaction R01987. No gene is listed for this step.

## Further reactions
* Agmatine => Putrescine. Agmatine + H2O <=> Putrescine + Urea (R01157, EC 3.5.3.11). Catalysed by agmatinase: MycrhN_1160, MycrhN_4934.
* L-Glutamate 5-semialdehyde => L-Glutamate. L-Glutamate 5-semialdehyde + NADP+ + H2O <=> L-Glutamate + NADPH + H+ (R13148, EC 1.2.1.88). Catalysed by 1-pyrroline-5-carboxylate dehydrogenase: MycrhN_3662.
* 4-Guanidinobutanamide => 4-Guanidinobutanoate. 4-Guanidinobutanamide + H2O <=> 4-Guanidinobutanoate + Ammonia (R03180, EC 3.5.1.4). Catalysed by amidase: MycrhN_1728, MycrhN_2621, MycrhN_3735, MycrhN_3880, MycrhN_4343, MycrhN_5775.
* 4-Aminobutyraldehyde => 4-Aminobutanoate. 4-Aminobutyraldehyde + NADP+ + H2O <=> 4-Aminobutanoate + NADPH + H+ (R01986, EC 1.2.1.3). Catalysed by aldehyde dehydrogenase (NAD+): MycrhN_0082, MycrhN_1143, MycrhN_1503, MycrhN_1617, MycrhN_2414, MycrhN_2723, MycrhN_3138, MycrhN_4029, MycrhN_4762, MycrhN_5764, MycrhN_5826, MycrhN_6162, MycrhN_6218, MycrhN_6261.
* 4-Aminobutyraldehyde => 4-Aminobutanoate. 4-Aminobutyraldehyde + NAD+ + H2O <=> 4-Aminobutanoate + NADH + H+ (R02549, EC 1.2.1.3). Catalysed by aldehyde dehydrogenase (NAD+): MycrhN_0082, MycrhN_1143, MycrhN_1503, MycrhN_1617, MycrhN_2414, MycrhN_2723, MycrhN_3138, MycrhN_4029, MycrhN_4762, MycrhN_5764, MycrhN_5826, MycrhN_6162, MycrhN_6218, MycrhN_6261.
* Spermine => Spermidine. Spermine + Oxygen + H2O <=> Spermidine + 3-Aminopropanal + Hydrogen peroxide (R09076, EC 1.5.3.17). Catalysed by polyamine oxidase: MycrhN_3787.
* Spermidine => Putrescine. Spermidine + Oxygen + H2O <=> Putrescine + 3-Aminopropanal + Hydrogen peroxide (R09077, EC 1.5.3.17). Catalysed by polyamine oxidase: MycrhN_3787.
* L-Glutamate 5-semialdehyde => L-Glutamate. L-Glutamate 5-semialdehyde + NAD+ + H2O <=> L-Glutamate + NADH + H+ (R00245, EC 1.2.1.88). Catalysed by 1-pyrroline-5-carboxylate dehydrogenase: MycrhN_3662.
* (S)-1-Pyrroline-5-carboxylate => L-Glutamate. (S)-1-Pyrroline-5-carboxylate + NAD+ + 2 H2O <=> L-Glutamate + NADH + H+ (R00707, EC 1.2.1.88). Catalysed by 1-pyrroline-5-carboxylate dehydrogenase: MycrhN_3662.
* L-1-Pyrroline-3-hydroxy-5-carboxylate => Hydroxyproline. Hydroxyproline + NAD+ <=> L-1-Pyrroline-3-hydroxy-5-carboxylate + NADH + H+ (R03291, EC 1.5.1.2). Catalysed by pyrroline-5-carboxylate reductase: MycrhN_1112.
* L-1-Pyrroline-3-hydroxy-5-carboxylate => Hydroxyproline. Hydroxyproline + NADP+ <=> L-1-Pyrroline-3-hydroxy-5-carboxylate + NADPH + H+ (R03293, EC 1.5.1.2). Catalysed by pyrroline-5-carboxylate reductase: MycrhN_1112.
* L-4-Hydroxyglutamate semialdehyde => L-erythro-4-Hydroxyglutamate. L-erythro-4-Hydroxyglutamate + NADH + H+ <=> L-4-Hydroxyglutamate semialdehyde + NAD+ + H2O (R05051, EC 1.2.1.88). Catalysed by 1-pyrroline-5-carboxylate dehydrogenase: MycrhN_3662.
* L-1-Pyrroline-3-hydroxy-5-carboxylate => L-erythro-4-Hydroxyglutamate. L-1-Pyrroline-3-hydroxy-5-carboxylate + NAD+ + 2 H2O <=> L-erythro-4-Hydroxyglutamate + NADH + H+ (R04444, EC 1.2.1.88). Catalysed by 1-pyrroline-5-carboxylate dehydrogenase: MycrhN_3662.
* L-1-Pyrroline-3-hydroxy-5-carboxylate => L-erythro-4-Hydroxyglutamate. L-1-Pyrroline-3-hydroxy-5-carboxylate + NADP+ + 2 H2O <=> L-erythro-4-Hydroxyglutamate + NADPH + H+ (R04445, EC 1.2.1.88). Catalysed by 1-pyrroline-5-carboxylate dehydrogenase: MycrhN_3662.
* Peptide => L-Proline. Peptide + H2O <=> L-Proline + Peptide (R00135, EC 3.4.11.5). Catalysed by proline iminopeptidase: MycrhN_3763.

Name of this pathway: Arginine and proline metabolism - Mycolicibacterium rhodesiae
KEGG pathway mrh00330
Class: Metabolism > Amino acid metabolism

## Modules complete in this genome
* Proline biosynthesis, glutamate => proline (M00015)
* Proline degradation, proline => glutamate (M00970)
* Proline metabolism (M00972)
